Organism: Rouxiella badensis. Proteins placed by automatic annotation (unreviewed entries).

Sub-pathway: 7,8-diaminononanoate from 8-amino-7-oxononanoate (SAM route)
Step 1 of 1: adenosylmethionine--8-amino-7-oxononanoate transaminase (EC 2.6.1.62). Genes: bioA (BS640_00680, A0A1X0WL18)
  (8S)-8-amino-7-oxononanoate + S-adenosyl-L-methionine = S-adenosyl-4-methylsulfanyl-2-oxobutanoate + (7R,8S)-7,8-diammoniononanoate [RHEA:16861]

Sub-pathway: biotin from 7,8-diaminononanoate
Step 1 of 2: dethiobiotin synthase (EC 6.3.3.3). Genes: bioD (BS640_07940, A0A1X0WH39), bioD (BS640_00660, A0A1X0WL38)
  (7R,8S)-7,8-diammoniononanoate + CO2 + ATP = (4R,5S)-dethiobiotin + ADP + phosphate + 3 H(+) [RHEA:15805]
Step 2 of 2: biotin synthase (EC 2.8.1.6). Genes: bioB (BS640_00675, A0A1X0WL03)
  (4R,5S)-dethiobiotin + (sulfur carrier)-SH + 2 reduced [2Fe-2S]-[ferredoxin] + 2 S-adenosyl-L-methionine = (sulfur carrier)-H + biotin + 2 5'-deoxyadenosine + 2 L-methionine + 2 oxidized [2Fe-2S]-[ferredoxin] [RHEA:22060]

Not placed at a step:
Member: malonyl-[acyl-carrier protein] O-methyltransferase (EC 2.1.1.197). Genes: bioC (BS640_00665, A0A1X0WL14)
  malonyl-[ACP] + S-adenosyl-L-methionine = malonyl-[ACP] methyl ester + S-adenosyl-L-homocysteine [RHEA:17105]
Member: 8-amino-7-oxononanoate synthase (EC 2.3.1.47). Genes: bioF (BS640_00670, A0A1X0WKZ1)
  6-carboxyhexanoyl-[ACP] + L-alanine + H(+) = (8S)-8-amino-7-oxononanoate + holo-[ACP] + CO2 [RHEA:42288]
Member: pimeloyl-[acyl-carrier protein] methyl ester esterase (EC 3.1.1.85). Genes: bioH (BS640_11210, A0A1X0WF95)
  6-carboxyhexanoyl-[ACP] methyl ester + H2O = 6-carboxyhexanoyl-[ACP] + methanol + H(+) [RHEA:42700]

Pathway: biotin biosynthesis (cofactor biosynthesis) in Rouxiella badensis.
